Organism: Sulfitobacter undariae. Proteins placed by automatic annotation (unreviewed entries).

Sub-pathway: N(2)-acetyl-L-ornithine from L-glutamate
Step 1 of 4: amino-acid N-acetyltransferase (EC 2.3.1.1); glutamate N-acetyltransferase (EC 2.3.1.35). Genes: argJ (GGR95_001730, A0A7W6E4G5)
  L-glutamate + acetyl-CoA = N-acetyl-L-glutamate + CoA + H(+) [RHEA:24292]
  N(2)-acetyl-L-ornithine + L-glutamate = N-acetyl-L-glutamate + L-ornithine [RHEA:15349]
Step 2 of 4: acetylglutamate kinase (EC 2.7.2.8). Genes: argB (GGR95_000354, A0A7W6GYR9)
  N-acetyl-L-glutamate + ATP = N-acetyl-L-glutamyl 5-phosphate + ADP [RHEA:14629]
Step 3 of 4: N-acetyl-gamma-glutamyl-phosphate reductase (EC 1.2.1.38). Genes: argC (GGR95_001428, A0A7W6H078)
  N-acetyl-L-glutamate 5-semialdehyde + phosphate + NADP(+) = N-acetyl-L-glutamyl 5-phosphate + NADPH + H(+) [RHEA:21588]
Step 4 of 4: acetylornithine transaminase (EC 2.6.1.11). Genes: argD (GGR95_002733, A0A7W6EBC8)
  N(2)-acetyl-L-ornithine + 2-oxoglutarate = N-acetyl-L-glutamate 5-semialdehyde + L-glutamate [RHEA:18049]

Sub-pathway: carbamoyl phosphate from bicarbonate
Step 1 of 1: carbamoyl-phosphate synthase (glutamine-hydrolyzing) (EC 6.3.5.5). Genes: carA (GGR95_000661, A0A7W6E5J9)
  hydrogencarbonate + L-glutamine + 2 ATP + H2O = carbamoyl phosphate + L-glutamate + 2 ADP + phosphate + 2 H(+) [RHEA:18633]
  L-glutamine + H2O = L-glutamate + NH4(+) [RHEA:15889]
Step 1 of 1: carbamoyl-phosphate synthase (glutamine-hydrolyzing) (EC 6.3.5.5); carbamoyl-phosphate synthase (ammonia) (EC 6.3.4.16). Genes: carB (GGR95_000926, A0A7W6E7Q5)
  hydrogencarbonate + L-glutamine + 2 ATP + H2O = carbamoyl phosphate + L-glutamate + 2 ADP + phosphate + 2 H(+) [RHEA:18633]
  hydrogencarbonate + NH4(+) + 2 ATP = carbamoyl phosphate + 2 ADP + phosphate + 2 H(+) [RHEA:18029]

Sub-pathway: L-arginine from L-ornithine and carbamoyl phosphate
Step 2 of 3: argininosuccinate synthase (EC 6.3.4.5). Genes: argG (GGR95_001761, A0A7W6E3Q3)
  L-citrulline + L-aspartate + ATP = 2-(N(omega)-L-arginino)succinate + AMP + diphosphate + H(+) [RHEA:10932]
Step 3 of 3: argininosuccinate lyase (EC 4.3.2.1). Genes: argH (GGR95_002656, A0A7W6E7R3)
  2-(N(omega)-L-arginino)succinate = fumarate + L-arginine [RHEA:24020]

Pathway: L-arginine biosynthesis (amino-acid biosynthesis) in Sulfitobacter undariae.
